Guanine degradation in Orchesella cincta

Class: Purine metabolism. Proteins placed by automatic annotation (unreviewed entries).

Sub-pathway: xanthine from guanine
Step 1 of 1: guanine deaminase (EC 3.5.4.3). Genes: Ocin01_04011 (A0A1D2NBP2)
  guanine + H2O + H(+) = xanthine + NH4(+) [RHEA:14665]
